Succinyl-CoA degradation in Rhizoclosmatium globosum

Class: Ketone metabolism. Proteins placed by automatic annotation (unreviewed entries).

Sub-pathway: acetoacetyl-CoA from succinyl-CoA
Step 1 of 1: 3-oxoacid CoA-transferase (EC 2.8.3.5). Genes: BCR33DRAFT_678359 (A0A1Y2CIN5)
  a 3-oxo acid + succinyl-CoA = a 3-oxoacyl-CoA + succinate [RHEA:24564]
